Organism: Mycoavidus cysteinexigens B1EB, genome GCF_003966915.1 (Betaproteobacteria); 8 of 9 orthologous groups of one pathway present.

- UbiC, Chorismate lyase (COG3161; EC 4.1.3.40): MCB1EB_RS03640 (WP_045365775.1, 197 aa)
  chorismate = 4-hydroxybenzoate + pyruvate
- UbiA, 4-hydroxybenzoate polyprenyltransferase (COG0382; EC 2.5.1.39): MCB1EB_RS00505 (WP_045363758.1, 295 aa)
  an all-trans-polyprenyl diphosphate + 4-hydroxybenzoate = a 4-hydroxy-3-(all-trans-polyprenyl)benzoate + diphosphate
- UbiD, 3-polyprenyl-4-hydroxybenzoate decarboxylase catalytic subunit (COG0043; EC 4.1.1.98): MCB1EB_RS00750 (WP_045363654.1, 516 aa)
  a 4-hydroxy-3-(all-trans-polyprenyl)benzoate + H(+) = a 2-(all-trans-polyprenyl)phenol + CO2
- UbiX, 3-polyprenyl-4-hydroxybenzoate decarboxylase partner subunit (COG0163; EC 2.5.1.129): MCB1EB_RS01940 (WP_232034135.1, 203 aa)
  dimethylallyl phosphate + FMNH2 = prenylated FMNH2 + phosphate
- UbiH, 2-polyprenyl-6-methoxyphenol hydroxylase (COG0654; EC 1.14.13.240): MCB1EB_RS01760 (WP_126353823.1, 387 aa), MCB1EB_RS09925 (WP_045364685.1, 403 aa)
  a 2-(all-trans-polyprenyl)phenol + NADPH + O2 + H(+) = a 3-(all-trans-polyprenyl)benzene-1,2-diol + NADP(+) + H2O
- AarF, Probable protein kinase of UbiI (COG0661): MCB1EB_RS01845 (WP_045363309.1, 516 aa)
- UbiG, 2-polyprenyl-6-hydroxyphenol methylase (COG2227; EC 2.1.1.222): MCB1EB_RS09050 (WP_045365002.1, 232 aa)
  a 3-(all-trans-polyprenyl)benzene-1,2-diol + S-adenosyl-L-methionine = a 2-methoxy-6-(all-trans-polyprenyl)phenol + S-adenosyl-L-homocysteine + H(+)
- COQ7, Demethoxyubiquinone hydroxylase (COG2941; EC 1.14.99.60): MCB1EB_RS10515 (WP_045364460.1, 207 aa)
  a 5-methoxy-2-methyl-3-(all-trans-polyprenyl)benzene-1,4-diol + AH2 + O2 = a 3-demethylubiquinol + A + H2O
Not found in this genome: COQ4 (COG5031)

Pathway or system: Ubiquinone biosynthesis.
